# Terpenoid backbone biosynthesis - Defluviicoccus vanus
KEGG pathway dvn00900
Organism: Defluviicoccus vanus (Prokaryotes > Bacteria > Alphaproteobacteria > Defluviicoccus)
The steps and any description are KEGG's general ones. This genome's genes are matched to them by orthology.
Class: Metabolism > Metabolism of terpenoids and polyketides

C5 isoprenoid biosynthesis, non-mevalonate pathway (module M00096, partly present)
1) D-Glyceraldehyde 3-phosphate + Pyruvate <=> 1-Deoxy-D-xylulose 5-phosphate. Pyruvate + D-Glyceraldehyde 3-phosphate <=> 1-Deoxy-D-xylulose 5-phosphate + CO2 (R05636, EC 2.2.1.7). Catalysed by 1-deoxy-D-xylulose-5-phosphate synthase: HQ394_05205.
2) 1-Deoxy-D-xylulose 5-phosphate => 2-C-Methyl-D-erythritol 4-phosphate. 2-C-Methyl-D-erythritol 4-phosphate + NADP+ <=> 1-Deoxy-D-xylulose 5-phosphate + NADPH + H+ (R05688, EC 1.1.1.267). Catalysed by 1-deoxy-D-xylulose-5-phosphate reductoisomerase: HQ394_16810.
3) 2-C-Methyl-D-erythritol 4-phosphate => 4-(Cytidine 5'-diphospho)-2-C-methyl-D-erythritol. 2-C-Methyl-D-erythritol 4-phosphate + CTP <=> 4-(Cytidine 5'-diphospho)-2-C-methyl-D-erythritol + Diphosphate (R05633, EC 2.7.7.60). Catalysed by 2-C-methyl-D-erythritol 4-phosphate cytidylyltransferase / 2-C-methyl-D-erythritol 2,4-cyclodiphosphate synthase: HQ394_00400.
4) 4-(Cytidine 5'-diphospho)-2-C-methyl-D-erythritol => 2-Phospho-4-(cytidine 5'-diphospho)-2-C-methyl-D-erythritol. Reaction R05634. No gene is listed for this step.
5) 2-Phospho-4-(cytidine 5'-diphospho)-2-C-methyl-D-erythritol => 2-C-Methyl-D-erythritol 2,4-cyclodiphosphate. 2-Phospho-4-(cytidine 5'-diphospho)-2-C-methyl-D-erythritol <=> 2-C-Methyl-D-erythritol 2,4-cyclodiphosphate + CMP (R05637, EC 4.6.1.12). Catalysed by 2-C-methyl-D-erythritol 4-phosphate cytidylyltransferase / 2-C-methyl-D-erythritol 2,4-cyclodiphosphate synthase: HQ394_00400.
6) 2-C-Methyl-D-erythritol 2,4-cyclodiphosphate => 1-Hydroxy-2-methyl-2-butenyl 4-diphosphate. 2-C-Methyl-D-erythritol 2,4-cyclodiphosphate + 2 Reduced ferredoxin <=> 1-Hydroxy-2-methyl-2-butenyl 4-diphosphate + H2O + 2 Oxidized ferredoxin (R08689, EC 1.17.7.1). Catalysed by (E)-4-hydroxy-3-methylbut-2-enyl-diphosphate synthase: ispG (HQ394_09065). Alternatively: 1-Hydroxy-2-methyl-2-butenyl 4-diphosphate + H2O + Oxidized flavodoxin <=> 2-C-Methyl-D-erythritol 2,4-cyclodiphosphate + Reduced flavodoxin (R10859, EC 1.17.7.3). Catalysed by (E)-4-hydroxy-3-methylbut-2-enyl-diphosphate synthase: ispG.
7) 1-Hydroxy-2-methyl-2-butenyl 4-diphosphate => Isopentenyl diphosphate. 1-Hydroxy-2-methyl-2-butenyl 4-diphosphate + 2 Reduced ferredoxin + 2 H+ <=> Isopentenyl diphosphate + 2 Oxidized ferredoxin + H2O (R05884, EC 1.17.7.4). Catalysed by 4-hydroxy-3-methylbut-2-en-1-yl diphosphate reductase: ispH (HQ394_07705).
8) Isopentenyl diphosphate <=> Dimethylallyl diphosphate. Reaction R01123. No gene is listed for this step.

C10-C20 isoprenoid biosynthesis, bacteria (module M00364, partly present)
1) Dimethylallyl diphosphate + Isopentenyl diphosphate => Geranyl diphosphate. Dimethylallyl diphosphate + Isopentenyl diphosphate <=> Diphosphate + Geranyl diphosphate (R01658, EC 2.5.1.1). Catalysed by farnesyl diphosphate synthase: HQ394_05200.
2) Geranyl diphosphate + Isopentenyl diphosphate => trans,trans-Farnesyl diphosphate. Geranyl diphosphate + Isopentenyl diphosphate <=> Diphosphate + trans,trans-Farnesyl diphosphate (R02003, EC 2.5.1.10). Catalysed by farnesyl diphosphate synthase: HQ394_05200.
3) trans,trans-Farnesyl diphosphate + Isopentenyl diphosphate => Geranylgeranyl diphosphate. Reaction R02061. No gene is listed for this step.

Further reactions
Acetyl-CoA <=> Acetoacetyl-CoA. 2 Acetyl-CoA <=> CoA + Acetoacetyl-CoA (R00238, EC 2.3.1.9). Catalysed by acetyl-CoA C-acetyltransferase: HQ394_11800.
trans-Anhydromevalonate 5-phosphate => Isopentenyl phosphate. trans-Anhydromevalonate 5-phosphate <=> Isopentenyl phosphate + CO2 (R12895, EC 4.1.1.126). Catalysed by flavin prenyltransferase: HQ394_12540.
1-Hydroxy-2-methyl-2-butenyl 4-diphosphate => Dimethylallyl diphosphate. Dimethylallyl diphosphate + 2 Oxidized ferredoxin + H2O <=> 1-Hydroxy-2-methyl-2-butenyl 4-diphosphate + 2 Reduced ferredoxin + 2 H+ (R08210, EC 1.17.7.4). Catalysed by 4-hydroxy-3-methylbut-2-en-1-yl diphosphate reductase: ispH.
trans,trans-Farnesyl diphosphate => di-trans,poly-cis-Undecaprenyl diphosphate. trans,trans-Farnesyl diphosphate + 8 Isopentenyl diphosphate <=> di-trans,poly-cis-Undecaprenyl diphosphate + 8 Diphosphate (R06447, EC 2.5.1.31). Catalysed by undecaprenyl diphosphate synthase: HQ394_16800.
trans,trans-Farnesyl diphosphate => all-trans-Octaprenyl diphosphate. trans,trans-Farnesyl diphosphate + 5 Isopentenyl diphosphate <=> all-trans-Octaprenyl diphosphate + 5 Diphosphate (R09248, EC 2.5.1.90). Catalysed by octaprenyl-diphosphate synthase: HQ394_18355.
